One CAZy family.
Mechanism: Retaining a
Clan: GH-H
3D Structure Status: ( β / α ) 8 barrel
Catalytic Nucleophile/Base: Asp (experimental)
Catalytic Proton Donor: Glu (experimental)

Activities (name, then the residues and bonds around the reacting bond, then the reactant):
EC 3.2.1.1: amylose endo-a-1,4-glucosidase aDGlcp 1,4 aDGlcp 1,4 aDGlcp 1,4 aDGlcp H2O
EC 2.4.1.18: 1,4-a-glucan branching enzyme aDGlcp 1,4 aDGlcp 1,6 aDGlcp 1,4 aDGlcp a-1,4-aDGlcp
Characterized enzymes:
branching-enzyme 1 (Be1;AtSBEIII;At3g20440) (AtBEI), EC 2.4.1.18 - Arabidopsis thaliana; GenBank BAC43378.1; UniProt D2WL32, Q8GWK4, Q9LTP8
glycogen branching enzyme (GbeA;AO090010000483), EC 2.4.1.18 - Aspergillus oryzae RIB40; GenBank BAB69770.1; UniProt Q96VA4
glycogen branching enzyme (GBE1), EC 2.4.1.18 - Felis catus; GenBank AAR13899.1; UniProt Q6T308
branching-enzyme (Gbe1; HosBE), EC 2.4.1.18 - Homo sapiens; GenBank AAA58642.1; UniProt B4DNJ3, B4DUF1, Q04446, Q04446, Q59ET0; PDB 4BZY, 5CLT, 5CLW
starch branching enzyme IIa, EC 2.4.1.18 - Hordeum vulgare; GenBank AAC69753.1; UniProt Q9ZTB7
starch branching enzyme IIb, EC 2.4.1.18 - Hordeum vulgare; GenBank AAC69754.1; UniProt Q9ZTB6
starch branching enzyme (IbSbe2; IBE; Sbe II), EC 2.4.1.18 - Ipomoea batatas; GenBank BAB64912.1; UniProt Q948N7, Q9AVL7
branching enzyme, EC 2.4.1.18 - Manihot esculenta; GenBank CAA54308.1; UniProt Q08130, Q08131
α-amylase (CAGL0M03377g), EC 3.2.1.1 - Nakaseomyces glabratus CBS 138; GenBank CAG62470.1; UniProt Q6FJV0; PDB 7P43, 7P44, 7P45
branching-enzyme-3 (Sbe1; Rbe3; BEIIb; OsBEIIb), EC 2.4.1.18 - Oryza sativa; GenBank BAA03738.1; UniProt Q40663
starch-branching enzyme 1 (Sbe1; Rbe1; BEI; OsBEI; Os06g0726400), EC 2.4.1.18 - Oryza sativa Japonica Group; GenBank BAF20543.1; UniProt A0A076FSW4, A0A0P0X161, A0A0P0X168, A1YQH7, A1YQH8, B7EAH2, Q01401, Q0D9D0, Q7XZP9; PDB 3AMK, 3AML, 3VU2, 7ML5
branching enzyme (Sbe4; BEIIa; OsBEIIa), EC 2.4.1.18 - Oryza sativa Japonica Group; GenBank ACY56142.1; UniProt D0TZK6, Q9SXI9, W8SQR9
starch branching enzyme II (BE-II;ChlBE), EC 2.4.1.18 - Parachlorella kessleri 11 H (= IAM C-531); GenBank BAF98234.1; UniProt A9ZPD1
branching enzyme (PvSbe2), EC 2.4.1.18 - Phaseolus vulgaris; GenBank BAA82348.2; UniProt Q9XIS5
branching enzyme (PvSbe1;Kbe3), EC 2.4.1.18 - Phaseolus vulgaris; GenBank BAA82349.1; UniProt Q9XIS4
glycogen branching enzyme, EC 2.4.1.18 - Rhizomucor miehei; GenBank AGV00788.1; UniProt A0A059Q746
branching-enzyme (Glc3;Gha1;SacBE;YEL011W), EC 2.4.1.18 - Saccharomyces cerevisiae S288c; GenBank AAB64488.1; UniProt D3DLN8, P32775
branching enzyme (Sbe1;Sbe), EC 2.4.1.18 - Solanum tuberosum; GenBank CAA49463.1; UniProt A0A290WH17, O04864, P30924
branching enzyme, EC 2.4.1.18 - Triticum aestivum; GenBank AAB17086.1; UniProt O24397
branching enzyme I, EC 2.4.1.18 - Triticum aestivum; GenBank CAB40980.1; UniProt A0A3B6RPZ8, A0A3B6RSV5, Q9FUU8, Q9XGB1, Q9XGB2, Q9XGB3
branching enzyme I, EC 2.4.1.18 - Triticum aestivum; GenBank AAU99038.1; UniProt A3F8A9, O04074
branching enzyme II, EC 2.4.1.18 - Triticum aestivum; GenBank CAA72154.1; UniProt A0A1D5UII2, A0A9R1ETZ4, A0A9R1K0D7, G3CCE7, P93691
starch branching enzyme 2 (Sbe2), EC 2.4.1.18 - Triticum aestivum CHEYENNE; GenBank AAG27623.1; UniProt B9W4U7, Q9FUU7
starch branching enzyme 1 (Sbe1D), EC 2.4.1.18 - Triticum aestivum CHEYENNE; GenBank AAG27621.1; UniProt O04074
branching enzyme I, EC 2.4.1.18 - Zea mays; GenBank AAA82735.1; UniProt A5HJZ8, Q41740, Q7DNA5, Q84XW7
branching enzyme IIa, EC 2.4.1.18 - Zea mays; GenBank AAB67316.1; UniProt O24421
branching enzyme IIb (Sbe1;SBEIIb), EC 2.4.1.18 - Zea mays; GenBank AAA18571.1; UniProt A4GUI1, C0P9A9, O81387, Q08047

The entry described above is Glycoside Hydrolase family GH13_8.